MapMan bin: Protein homeostasis > ubiquitin-proteasome system > ubiquitin-fold protein deconjugation > RUB deconjugation > COP9 signalosome complex > component CSN6
Species: Brassica oleracea
Database: MapMan bin assignment (PLAZA 5.0)
Identifier: 19.2.3.3.1.6
Parent bin: Protein homeostasis > ubiquitin-proteasome system > ubiquitin-fold protein deconjugation > RUB deconjugation > COP9 signalosome complex

Genes assigned to this bin (3):
- BolC9t57609H
- BolC1t02162H
- BolC7t45977H
